Organism: Brassica rapa FPsc
Source: Brapa_FPscCyc table of 20180702 (computationally predicted pathway/genome database)

Reactions in order:
1. H+ + H2O + cytidine => uridine + ammonium (EC 3.5.4.5)
   enzyme: cytidine deaminase, encoded by Brara.A02331, Brara.G00073, Brara.K00885, Brara.K00886
2. uridine + H2O => D-ribofuranose + uracil (EC 3.2.2.3)
   enzyme: uridine nucleosidase, encoded by Brara.C00951, Brara.C01823, Brara.E00848, Brara.F01640

Genes (8): Brara.A02331, Brara.G00073, Brara.K00885, Brara.K00886, Brara.C00951, Brara.C01823, Brara.E00848, Brara.F01640

Pathway name: pyrimidine ribonucleosides salvage II

Identifier: PWY-6556
Pathway class: Pyrimidine Nucleotide Salvage; Pyrimidine Ribonucleoside Degradation
Part of: superpathway of pyrimidine ribonucleosides salvage
Evidence in the reference record: experimental

Summary (from the reference record of this pathway):
In plants, the pyrimidine nucleoside cytidine is first deaminated by cytidine deaminase to uridine [PMID 10024464, 10469156]. Uridine, also a pyrimidine nucleoside, is hydrolyzed by uridine nucleosidase to free the pyrimidine base uracil by removal of the sugar ribose group [PMID 19293370]. Both uracil and uridine can be scavenged to pyrimidine nucleotide via a salvage pathway. Alternatively, uracil can be further degraded to beta-alanine by releasing NH3 and CO2 in a three step reductive pathway (uracil degradation II (reductive)). Beta-alanine is a precursor of pentothenate and coenzyme A. In contrast, in E. coli and mammals, uridine is converted by uridine phosphorylase to the free uracil base and a phosphorylated ribose (pyrimidine ribonucleosides degradation I).
